Asparagine biosynthesis in Enhydrobacter bin 2004

Genome GCF_030246845.1 (Alphaproteobacteria); 1 of 2 orthologous groups present.

- AsnB, Asparagine synthetase B (glutamine-hydrolyzing) (COG0367; EC 6.3.5.4): OJF58_RS16200 (WP_300778752.1, 667 aa)
  L-aspartate + L-glutamine + ATP + H2O = L-asparagine + L-glutamate + AMP + diphosphate + H(+)
Not found in this genome: AsnA (COG2502)
